MapMan bin: RNA processing > organelle machinery > RNA homeostasis > plastidial mRNA stabilisation > stability factor (HCF107)
Species: Oryza sativa Japonica Group
Database: MapMan bin assignment (MapMan store resource 541)
Identifier: 16.6.3.3.5
Parent bin: RNA processing > organelle machinery > RNA homeostasis > plastidial mRNA stabilisation

Genes assigned to this bin (1):
- LOC4332620 (protein high chlorophyll fluorescent 107)
